# Lipid metabolism > glycerolipid biosynthesis > phosphatidate

Organism: Carpinus fangiana
Source: MapMan bin assignment (PLAZA 5.0)

Lipid metabolism > glycerolipid biosynthesis > phosphatidate > plastidial phosphatidate biosynthesis (2):
- Cfa012505
- Cfa020823

Lipid metabolism > glycerolipid biosynthesis > phosphatidate > endoplasmic reticulum phosphatidate biosynthesis (10):
Cfa001447, Cfa003910, Cfa004976, Cfa009759, Cfa010838, Cfa016780, Cfa016859, Cfa017237, Cfa018445, Cfa024155

Lipid metabolism > glycerolipid biosynthesis > phosphatidate > mitochondrial lysophosphatidate biosynthesis (3):
Cfa006722 Cfa015938 Cfa021926

Lipid metabolism > glycerolipid biosynthesis > phosphatidate > diacylglycerol kinase (4):
Cfa013535, Cfa020493, Cfa019311, Cfa014524

Identifier: 5.2.1
Parent bin: Lipid metabolism > glycerolipid biosynthesis
Child terms with annotated genes: Lipid metabolism > glycerolipid biosynthesis > phosphatidate > plastidial phosphatidate biosynthesis (2); Lipid metabolism > glycerolipid biosynthesis > phosphatidate > endoplasmic reticulum phosphatidate biosynthesis (10); Lipid metabolism > glycerolipid biosynthesis > phosphatidate > mitochondrial lysophosphatidate biosynthesis (3); Lipid metabolism > glycerolipid biosynthesis > phosphatidate > diacylglycerol kinase (4)
